Organism: Pseudaminobacter soli (ex Li et al. 2025). Proteins placed by automatic annotation (unreviewed entries).

Member: UDP-glucose 4-epimerase (EC 5.1.3.2). Genes: galE (C7I85_14465, A0A2P7SCW1)
  UDP-alpha-D-glucose = UDP-alpha-D-galactose [RHEA:22168]

Pathway: galactose metabolism (carbohydrate metabolism) in Pseudaminobacter soli (ex Li et al. 2025).
